L-phenylalanine degradation in Henriciella algicola

Class: Amino-acid degradation. Proteins placed by automatic annotation (unreviewed entries).

Sub-pathway: acetoacetate and fumarate from L-phenylalanine
Step 1 of 6: phenylalanine 4-monooxygenase (EC 1.14.16.1). Genes: D1222_00030 (A0A399RR90)
  (6R)-L-erythro-5,6,7,8-tetrahydrobiopterin + L-phenylalanine + O2 = (4aS,6R)-4a-hydroxy-L-erythro-5,6,7,8-tetrahydrobiopterin + L-tyrosine [RHEA:20273]
